Organism: Woeseia oceani. Proteins placed by automatic annotation (unreviewed entries).

Member: tRNA (guanine(46)-N(7))-methyltransferase (EC 2.1.1.33). Genes: trmB (BA177_00800, A0A193LBY8)
  guanosine(46) in tRNA + S-adenosyl-L-methionine = N(7)-methylguanosine(46) in tRNA + S-adenosyl-L-homocysteine [RHEA:42708]

Pathway: N(7)-methylguanine-tRNA biosynthesis (trna modification) in Woeseia oceani.
